# RNA degradation - Corallococcus coralloides
KEGG pathway ccx03018
Organism: Corallococcus coralloides (Prokaryotes > Bacteria > Myxococcota > Corallococcus)
The steps and any description are KEGG's general ones. This genome's genes are matched to them by orthology.
Class: Genetic Information Processing > Folding, sorting and degradation

The correct processing, quality control and turnover of cellular RNA molecules are critical to many aspects in the expression of genetic information. In eukaryotes, two major pathways of mRNA decay exist and both pathways are initiated by poly(A) shortening of the mRNA. In the 5' to 3' pathway, this is followed by decapping which then permits the 5' to 3' exonucleolytic degradation of transcripts. In the 3' to 5' pathway, the exosome, a large multisubunit complex, plays a key role. The exosome exists in archaeal cells, too. In bacteria, endoribonuclease E, a key enzyme involved in RNA decay and processing, organizes a protein complex called degradosome. RNase E or R interacts with the phosphate-dependent exoribonuclease polynucleotide phosphorylase, DEAD-box helicases, and additional factors in the RNA-degrading complex.

[Genes]
eno (COCOR_03326): phosphopyruvate hydratase [K01689; EC 4.2.1.11]
pnpA (COCOR_06018): polynucleotide phosphorylase/polyadenylase [K00962; EC 2.7.7.8]
deaD1 (COCOR_03792): putative ATP-dependent RNA helicase RhlE [K11927; EC 5.6.2.7]
rhlE (COCOR_03875): ATP-dependent RNA helicase [K11927; EC 5.6.2.7]
rhlE1 (COCOR_04597): ATP-dependent RNA helicase [K11927; EC 5.6.2.7]
rnr1 (COCOR_00038): 3-5 exoribonuclease [K12573; EC 3.1.13.1]
rnr (COCOR_03734): ribonuclease R [K12573; EC 3.1.13.1]
deaD (COCOR_04062): RNA helicase DeaD [K05592; EC 5.6.2.7]
dedA (COCOR_06396): DEAD-box ATP dependent DNA helicase [K05592; EC 5.6.2.7]
recQ1 (COCOR_01978): ATP-dependent DNA helicase [K03654; EC 5.6.2.4]
recQ2 (COCOR_07742): ATP-dependent DNA helicase [K03654; EC 5.6.2.4]
recQ3 (COCOR_07879): ATP-dependent DNA helicase [K03654; EC 5.6.2.4]
rho1 (COCOR_05602): transcription termination factor Rho [K03628]
rho (COCOR_06128): transcription termination factor Rho [K03628]
COCOR_01380: metallo-beta-lactamase family protein [K12574; EC 3.1.-.-]
dnaK3 (COCOR_00380): DnaK family protein [K04043]
dnaK5 (COCOR_02342): DnaK family protein [K04043]
dnaK2 (COCOR_02942): chaperone protein DnaK [K04043]
dnaK1 (COCOR_03894): chaperone protein DnaK [K04043]
dnaK6 (COCOR_04205): DnaK family protein [K04043]
dnaK7 (COCOR_04651): DnaK family protein [K04043]
dnaK8 (COCOR_05041): putative chaperone protein DnaK [K04043]
dnaK9 (COCOR_05294): heat shock protein 70 family protein [K04043]
dnaK10 (COCOR_06221): chaperone protein DnaK [K04043]
dnaK11 (COCOR_06314): DnaK family protein [K04043]
dnaK12 (COCOR_07168): DnaK family protein [K04043]
dnaK (COCOR_07262): molecular chaperone DnaK [K04043]
groEL (COCOR_02534): chaperonin GroEL [K04077; EC 5.6.1.7]
groEL1 (COCOR_03313): chaperonin GroEL [K04077; EC 5.6.1.7]
ppk (COCOR_00055): polyphosphate kinase [K00937; EC 2.7.4.1]
COCOR_01447: polyphosphate kinase 2 [K22468; EC 2.7.4.34]
pcnB1 (COCOR_04398): tRNA nucleotidyltransferase [K00970; EC 2.7.7.19]
pcnB (COCOR_05544): poly(A) polymerase [K00970; EC 2.7.7.19]
